Organism: Tripterygium wilfordii
Source: MapMan bin assignment (PLAZA 5.0)

Genes assigned to this bin (1):
- TWI38G1172

MapMan bin: Photosynthesis > photophosphorylation > chlororespiration > NADH dehydrogenase-like (NDH) complex > assembly and maintenance > assembly factor (CRR41)
Identifier: 1.1.8.1.6.8
Parent bin: Photosynthesis > photophosphorylation > chlororespiration > NADH dehydrogenase-like (NDH) complex > assembly and maintenance
